# Multi-process regulation > SnRK1-kinase regulatory system > SnRK1-interacting factor (FLZ)

Organism: Brassica oleracea
Source: MapMan bin assignment (PLAZA 5.0)

Genes assigned to this bin (36):
BolC7t43618H, BolC7t44492H, BolC2t09541H, BolC1t00083H, BolC5t32795H, BolC3t15312H, BolC3t18372H, BolC3t21500H, BolC3t15585H, BolC4t24531H, BolC2t10863H, BolC8t51370H, BolC6t38420H, BolC7t42698H, BolC9t58417H, BolC4t28622H, BolC1t04130H, BolC5t30825H, BolC2t12442H, BolC5t30459H, BolC6t40217H, BolC2t07062H, BolC4t24530H, BolC1t01098H, BolC9t59365H,
BolC8t51419H, BolC7t45400H, BolC9t55795H, BolC6t36038H, BolC6t38234H, BolC3t17529H, BolC6t39932H, BolC7t46706H, BolC8t51120H, BolC9t53434H, BolC4t22194H

Identifier: 27.3.3
Parent bin: Multi-process regulation > SnRK1-kinase regulatory system
